Organism: Zea mays Ki11
Source: MaizeGDB_E2P2_Ki11 E2P2 pathway table (computationally predicted pathway/genome database)

Reaction steps:
1. chorismate + L-glutamine => H+ + anthranilate + L-glutamate + pyruvate (EC 4.1.3.27)
   enzyme: anthranilate synthase, encoded by Zm00030ab011870, Zm00030ab055500, Zm00030ab063140, Zm00030ab065920, Zm00030ab080120, Zm00030ab157550, Zm00030ab212610, Zm00030ab233580, Zm00030ab415300, Zm00030ab415310, Zm00030ab424840, Zm00030ab428610
2. anthranilate + 5-phospho-α-D-ribose 1-diphosphate => N-(5-phosphoribosyl)-anthranilate + diphosphate (EC 2.4.2.18)
   enzyme: anthranilate phosphoribosyltransferase, encoded by Zm00030ab406520
3. N-(5-phosphoribosyl)-anthranilate => 1-(2-carboxyphenylamino)-1-deoxy-D-ribulose 5-phosphate (EC 5.3.1.24)
   enzyme: phosphoribosylanthranilate isomerase, encoded by Zm00030ab205100, Zm00030ab282210
4. H+ + 1-(2-carboxyphenylamino)-1-deoxy-D-ribulose 5-phosphate => (1S,2R)-1-C-(indol-3-yl)glycerol 3-phosphate + CO2 + H2O (EC 4.1.1.48)
   enzyme: indole-3-glycerol-phosphate synthase, encoded by Zm00030ab310370, Zm00030ab418350, Zm00030ab428770
5. (1S,2R)-1-C-(indol-3-yl)glycerol 3-phosphate => indole + D-glyceraldehyde 3-phosphate (EC 4.1.2.8)
   enzyme: indole-3-glycerol-phosphate lyase, encoded by Zm00030ab060710, Zm00030ab060720, Zm00030ab060760, Zm00030ab060790, Zm00030ab165570, Zm00030ab302460
6. L-serine + indole => L-tryptophan + H2O (EC 4.2.1.122)
   no enzyme is linked to this step in the database

Genes (24): Zm00030ab011870, Zm00030ab055500, Zm00030ab063140, Zm00030ab065920, Zm00030ab080120, Zm00030ab157550, Zm00030ab212610, Zm00030ab233580, Zm00030ab415300, Zm00030ab415310, Zm00030ab424840, Zm00030ab428610, Zm00030ab406520, Zm00030ab205100, Zm00030ab282210, Zm00030ab310370, Zm00030ab418350, Zm00030ab428770, Zm00030ab060710, Zm00030ab060720, Zm00030ab060760, Zm00030ab060790, Zm00030ab165570, Zm00030ab302460

The pathway described above is: L-tryptophan biosynthesis

Identifier: TRPSYN-PWY
Pathway class: L-tryptophan Biosynthesis
Linked pathways: L-serine -> L-serine biosynthesis I; L-glutamine -> L-glutamine biosynthesis I; 5-phospho-α-D-ribose 1-diphosphate -> PRPP biosynthesis
Evidence in the reference record: experimental

Summary (from the reference record of this pathway):
Tryptophan is an essential amino acid. It is synthesized by plants and microbes. The tryptophan biosynthesis pathway in plants is essentially the same as it occurs in microbes[PMID 7640526]. The primary role of the pathway in microbes is to supply tryptophan for protein biosynthesis. In contrast, plants also use the pathway to provide precursors for the synthesis of plant hormone auxin and plant secondary metabolites including glucosinolates and alkaloids. Like its counterpart in microbes, the plant enzyme, anthranilate synthase, catalyzing the first step of the pathway is feed-back regulated by the end product tryptophan[PMID 7972519]. Interestingly, naturally occurring feedback-insensitive anthranilate synthase has been reported in a few plants[PMID 9625706, 16989878]. Expression of the Arabidopsis anthranilate synthase genes is induced by wounding and pathogen infection[PMID 8400875]. The pathway occurs in the chloroplast[PMID 7890741].
